# Protein biosynthesis > ribosome biogenesis > large ribosomal subunit (LSU) > LSU processome > 60S ribosomal subunit cytoplasmic maturation > maturation factor (REIL)

Organism: Populus trichocarpa
Source: MapMan bin assignment (PLAZA 5.0)

Genes assigned to this bin (2):
- LOC18100760 (cytoplasmic 60S subunit biogenesis factor REI1 homolog 1)
- LOC7458738 (cytoplasmic 60S subunit biogenesis factor REI1 homolog 1)

Identifier: 17.1.2.2.3.2
Parent bin: Protein biosynthesis > ribosome biogenesis > large ribosomal subunit (LSU) > LSU processome > 60S ribosomal subunit cytoplasmic maturation
